Nucleotide metabolism > purines > extracellular ATP > nucleoside hydrolase (NSH3)
Anthoceros agrestis, MapMan bin assignment (PLAZA 5.0)

Identifier: 6.1.6.4
Parent bin: Nucleotide metabolism > purines > extracellular ATP

Genes assigned to this bin (1):
- AagrBONN_evm.TU.Sc2ySwM_368.783
